Protein glycosylation in Micromonospora sagamiensis

Class: Protein modification. Proteins placed by automatic annotation (unreviewed entries).

Other members. Genes: JD81_04963 (A0A562WNJ3)
